# Quorum sensing - Mycoplasma crocodyli
KEGG pathway mcd02024
Organism: Mycoplasma crocodyli (Prokaryotes > Bacteria > Mycoplasmatota > Mycoplasma)
Projected from a reference pathway through KEGG orthologs, so not all of it need apply to this organism.
Class: Cellular Processes > Cellular community - prokaryotes

Genes:
  oppA (MCRO_0342): oligopeptide ABC transporter, substrate-binding component OppA [K15580]
  oppB_2 (MCRO_0617): oligopeptide ABC transporter, permease protein OppB [K15581]
  oppB_1 (MCRO_0343): oligopeptide ABC transporter, permease protein OppB [K15581]
  oppC_2 (MCRO_0616): oligopeptide ABC transporter, permease protein OppC [K15582]
  oppC_1 (MCRO_0344): oligopeptide ABC transporter, permease protein OppC [K15582]
  dppC (MCRO_0290): oligopeptide ABC transporter, permease protein [K15582]
  oppD_2 (MCRO_0615): oligopeptide ABC transporter, ATP-binding protein OppD [K15583]
  oppD_1 (MCRO_0345): oligopeptide ABC transporter, ATP-binding protein OppD [K15583]
  oppF_2 (MCRO_0614): oligopeptide ABC transporter, ATP-binding protein OppF [K10823]
  oppF_1 (MCRO_0346): oligopeptide ABC transporter, ATP-binding protein OppF [K10823]
  MCRO_0755: 60 kDa inner membrane protein [K03217]
  secDF (MCRO_0266): putative preprotein translocase, SecDF subunit [K12257]
  MCRO_0160: conserved hypothetical protein [K03075]
  secY (MCRO_0149): preprotein translocase, SecY subunit [K03076]
  yajC (MCRO_0396): probable preprotein translocase, YajC subunit [K03210]
  secA (MCRO_0387): preprotein translocase, SecA subunit [K03070; EC 7.4.2.8]
  ftsY (MCRO_0658): signal recognition particle-docking protein FtsY [K03110]
  ffh (MCRO_0739): signal recognition particle protein [K03106; EC 3.6.5.4]
